Hydrolases: acting on ester bonds (EC 3.1) in the metabolic network rhea_METAC of Methanosarcina acetivorans (strain ATCC 35395 / DSM 2834 / JCM 12185 / C2A)

- phosphoglycolate phosphatase: 2-phosphoglycolate + H2O <=> glycolate + phosphate [generic compartment 1]. Genes: MA_RS18510. EC 3.1.3.18
- D-aminoacyl-tRNA deacylase: a tRNA + a D-alpha-amino acid <=> a D-aminoacyl-tRNA + H2O [generic compartment 1]. Genes: MA_RS10650. EC 3.1.1.96
- protein-glutamate methylesterase: L-glutamyl-[protein] + methanol <=> [protein]-L-glutamate 5-O-methyl ester + H2O [generic compartment 1]. Genes: cheB or cheB. EC 3.1.1.61
- D-aminoacyl-tRNA deacylase: glycyl-tRNA(Ala) + H2O <=> tRNA(Ala) + glycine [generic compartment 1]. Genes: MA_RS10650. EC 3.1.1.96
- peptidyl-tRNA hydrolase: a tRNA + an N-acyl-L-amino acid <=> an N-acyl-L-alpha-aminoacyl-tRNA + H2O [generic compartment 1]. Genes: pth2. EC 3.1.1.29
- 5'-nucleotidase: a ribonucleoside + phosphate <=> a ribonucleoside 5'-phosphate + H2O [generic compartment 1]. Genes: surE. EC 3.1.3.5
